A KEGG organism pathway
Organism: Streptococcus anginosus SA1 (Prokaryotes > Bacteria > Bacilli > Streptococcus)
Genes are placed on KEGG's reference pathway by orthology. The organism may not use every step.

Reactions
* 3-Oxohexanoyl-CoA <=> Butanoyl-CoA + Acetyl-CoA. Acetyl-CoA + Butanoyl-CoA <=> CoA + 3-Oxohexanoyl-CoA (R01177, EC 2.3.1.9). Catalysed by acetyl-CoA C-acetyltransferase: DK43_05430.
* Acetoacetyl-CoA <=> Acetyl-CoA. 2 Acetyl-CoA <=> CoA + Acetoacetyl-CoA (R00238, EC 2.3.1.9). Catalysed by acetyl-CoA C-acetyltransferase: DK43_05430.
* Glutaryl-CoA => Crotonoyl-CoA. Glutaryl-CoA + FAD <=> FADH2 + Crotonoyl-CoA + CO2 (R02487, EC 1.3.8.6). Catalysed by glutaryl-CoA dehydrogenase: DK43_05420.
* Primary alcohol <=> Aldehyde. Primary alcohol + NAD+ <=> Aldehyde + NADH + H+ (R00623, EC 1.1.1.1). Catalysed by acetaldehyde dehydrogenase / alcohol dehydrogenase: DK43_09700.

This pathway is Fatty acid degradation - Streptococcus anginosus SA1.
KEGG pathway sans00071
Class: Metabolism > Lipid metabolism
